Glutamate biosynthesis V

Organism: Oryza meridionalis
Source: Plant Reactome R-OME-1119420; GO: L-glutamate biosynthetic process (GO:0097054)

Inferred computationally, by protein orthology, from the curated rice pathway; names of forms and residue numbers follow that pathway's proteins.

Part of: Amino acid biosynthesis

Steps:

Reaction 1: L-glutamine+2-oxaloglutarate+ 2 reduced ferredoxins->2 L-glutamate+2 oxidized ferredoxins
Equation: 2 a reduced ferredoxin + L-Gln + 2OG -> 2 L-Glu + 2 an oxidized ferredoxin
Takes place in: plastid stroma
Enzyme or catalyst: OMERI07G21440, glutamate synthase (ferredoxin) activity (EC 1.4.7.1)
Where:
  L-Gln = L-glutamine zwitterion
  2OG = 2-oxoglutarate(2-)
  L-Glu = L-glutamate(1-)
Follows, from another pathway: Formation of L-Gln from L-Glu in cytosol (in Glutamine biosynthesis I)

Participating genes (1): OMERI07G21440